Organism: Thalassospira xianhensis MCCC 1A02616. Proteins placed by automatic annotation (unreviewed entries).

Sub-pathway: alpha-ribazole from 5,6-dimethylbenzimidazole
Step 1 of 2: nicotinate-nucleotide--dimethylbenzimidazole phosphoribosyltransferase (EC 2.4.2.21). Genes: cobT (TH5_10095, A0A367UGT5)
  5,6-dimethylbenzimidazole + nicotinate beta-D-ribonucleotide = alpha-ribazole 5'-phosphate + nicotinate + H(+) [RHEA:11196]

Pathway: alpha-ribazole biosynthesis (nucleoside biosynthesis) in Thalassospira xianhensis MCCC 1A02616.
